Malonyl-CoA biosynthesis in Salibacterium salarium

Class: Lipid metabolism. Proteins placed by automatic annotation (unreviewed entries).

Sub-pathway: malonyl-CoA from acetyl-CoA
Step 1 of 1: biotin carboxylase (EC 6.3.4.14). Genes: accC (D7Z54_21925, A0A3R9P226), accC (D7Z54_22820, A0A428MXY9)
  N(6)-biotinyl-L-lysyl-[protein] + hydrogencarbonate + ATP = N(6)-carboxybiotinyl-L-lysyl-[protein] + ADP + phosphate + H(+) [RHEA:13501]
Step 1 of 1: acetyl-CoA carboxytransferase (EC 2.1.3.15). Genes: accD (D7Z54_13125, A0A3R9P4Y2), accD (D7Z54_06965, A0A3R9PAY1), accA (D7Z54_13130, A0A428N3H3), accA (D7Z54_06970, A0A428N7F9)
  N(6)-carboxybiotinyl-L-lysyl-[protein] + acetyl-CoA = N(6)-biotinyl-L-lysyl-[protein] + malonyl-CoA [RHEA:54728]
